A KEGG organism pathway
Organism: Brucella microti (Prokaryotes > Bacteria > Alphaproteobacteria > Brucella)
Derived from the reference map by orthology, which does not show that the pathway is active here.

Genes:
  BMI_II421: acetyltransferase, CysE/LacA/LpxA/NodL family [K03818; EC 2.3.1.-]
  rfe (BMI_II425): undecaprenyl-phosphate alpha-N-acetylglucosaminyltransferase [K02851; EC 2.7.8.33, 2.7.8.35]
  cysE (BMI_I1273): serine acetyltransferase [K00640; EC 2.3.1.30]

This pathway is Exopolysaccharide biosynthesis - Brucella microti.
KEGG pathway bmr00543
Class: Metabolism > Glycan biosynthesis and metabolism

Extracellular polysaccharides or exopolysaccharides (EPS) are diverse macromolecules synthesized by microorganisms and secreted into the surrounding environment. Major parts of biofilms for bacterial communities are formed by exopolysaccharides, such as colonic acid, alginate, Psl polysaccharide, poly-N-acetyl-glucosamine and vibrio polysaccharide. Other examples of EPSs include amylovoran and stewartan in plant-pathogenic bacteria, as well as industrially used xanthan.
